Protein homeostasis > proteolysis > cysteine-type peptidase activities
Daucus carota, MapMan bin assignment (PLAZA 5.0)

Identifier: 19.4.1
Parent bin: Protein homeostasis > proteolysis
Child terms with annotated genes: Protein homeostasis > proteolysis > cysteine-type peptidase activities > C1-class protease (Papain) (18); Protein homeostasis > proteolysis > cysteine-type peptidase activities > C2-class calcium-activated protease (Phytocalpain) (1); Protein homeostasis > proteolysis > cysteine-type peptidase activities > C13-class asparaginyl endopeptidase (Legumain) (5); Protein homeostasis > proteolysis > cysteine-type peptidase activities > C15-class pyrrolidone-carboxylate peptidase (3); Protein homeostasis > proteolysis > cysteine-type peptidase activities > C26-class gamma-glutamyl peptidase (3); Protein homeostasis > proteolysis > cysteine-type peptidase activities > C50-class protease separase (AESP) (1); Protein homeostasis > proteolysis > cysteine-type peptidase activities > C97-class peptidase (PPPDE) (14)

Protein homeostasis > proteolysis > cysteine-type peptidase activities > C1-class protease (Papain) (18):
DCAR_002344, DCAR_003614, DCAR_019063, DCAR_017510, DCAR_012792, DCAR_030726, DCAR_016796, DCAR_008817, DCAR_028336, DCAR_004011, DCAR_022001, DCAR_026197, DCAR_019420, DCAR_013843, DCAR_013940, DCAR_010860, DCAR_013837, DCAR_023030

Protein homeostasis > proteolysis > cysteine-type peptidase activities > C2-class calcium-activated protease (Phytocalpain) (1):
DCAR_029934

Protein homeostasis > proteolysis > cysteine-type peptidase activities > C13-class asparaginyl endopeptidase (Legumain) (5):
- DCAR_000781
- DCAR_004915
- DCAR_027803
- DCAR_027804
- DCAR_027805

Protein homeostasis > proteolysis > cysteine-type peptidase activities > C15-class pyrrolidone-carboxylate peptidase (3):
- DCAR_025294
- DCAR_007078
- DCAR_005273

Protein homeostasis > proteolysis > cysteine-type peptidase activities > C26-class gamma-glutamyl peptidase (3):
DCAR_001852, DCAR_017930, DCAR_021902

Protein homeostasis > proteolysis > cysteine-type peptidase activities > C50-class protease separase (AESP) (1):
- DCAR_005626

Protein homeostasis > proteolysis > cysteine-type peptidase activities > C97-class peptidase (PPPDE) (14):
- DCAR_028998
- DCAR_009206
- DCAR_009392
- DCAR_017841
- DCAR_020964
- DCAR_007689
- DCAR_005002
- DCAR_019513
- DCAR_012748
- DCAR_025581
- DCAR_012637
- DCAR_000532
- DCAR_016294
- DCAR_014518
